3-deoxy-D-manno-octulosonate biosynthesis in Psychrobacter frigidicola

Class: Carbohydrate biosynthesis. Proteins placed by automatic annotation (unreviewed entries).

Sub-pathway: 3-deoxy-D-manno-octulosonate from D-ribulose 5-phosphate
Step 2 of 3: 3-deoxy-8-phosphooctulonate synthase (EC 2.5.1.55). Genes: kdsA (ES754_05575, A0A5C7A5E0)
  D-arabinose 5-phosphate + phosphoenolpyruvate + H2O = 3-deoxy-alpha-D-manno-2-octulosonate-8-phosphate + phosphate [RHEA:14053]
